Tetrahydrofolate interconversion in Anaerococcus prevotii DSM 20548

Class: One-carbon metabolism. Proteins placed by automatic annotation (unreviewed entries).

Member: glycine hydroxymethyltransferase (EC 2.1.2.1). Genes: glyA (Apre_0915, C7RHI2)
  (6R)-5,10-methylene-5,6,7,8-tetrahydrofolate + glycine + H2O = (6S)-5,6,7,8-tetrahydrofolate + L-serine [RHEA:15481]
Member: formate--tetrahydrofolate ligase (EC 6.3.4.3). Genes: fhs (Apre_1111, C7RD75)
  (6S)-5,6,7,8-tetrahydrofolate + formate + ATP = (6R)-10-formyltetrahydrofolate + ADP + phosphate [RHEA:20221]
